Phosphate and sulfur in Oceanobacillus iheyensis HTE831
Subsystem of EMBL GEMs Oceanobacillus iheyensis HTE831, a genome-scale metabolic model of Oceanobacillus iheyensis HTE831. It holds 4 reactions and 3 genes.
The model file names no subsystems; reactions are grouped by the subsystem or pathway that their identifiers have in BiGG, VMH, KEGG or MetaCyc, so a group may be only a fragment of its pathway.

1. FmnRD dependent monooxygenase  methanesulfonate (FDMO_1)
   Methanesulfonate + O2 + Flavin mononucleotide reduced => Formaldehyde + FMN + H+ + H2O + Sulfite  (cytosol)
   Genes: WP_011067475.1

2. Sulfite reductase  NADPH2 (SULR_1), EC 1.8.1.2
   4 H+ + 3 Nicotinamide adenine dinucleotide phosphate - reduced + Sulfite => 3 H2O + Hydrogen sulfide + 3 Nicotinamide adenine dinucleotide phosphate  (cytosol)
   Genes: WP_011066054.1 or WP_011066055.1

3. FMN dependent monooxygenase  hexanesulfonate (FDMO3_1)
   O2 + Flavin mononucleotide reduced + Hexanesulfonate => FMN + H+ + H2O + Sulfite + Hexanal  (cytosol)
   Genes: WP_011067475.1

4. FMN dependent monooxygenase  taurine (FDMO4_1)
   O2 + Taurine + Flavin mononucleotide reduced => FMN + H+ + H2O + Sulfite + Aminoacetaldehyde  (cytosol)
   Genes: WP_011067475.1

Genes: WP_011067475.1, WP_011066054.1, WP_011066055.1